Organism: Glycomyces sambucus. Proteins placed by automatic annotation (unreviewed entries).

Other members. Genes: pafA (SAMN05216298_1321, A0A1G9EPS0)

Pathway: protein pupylation (protein modification) in Glycomyces sambucus.
